Fatty acid beta-oxidation in Jiangella ureilytica

Class: Lipid metabolism. Proteins placed by automatic annotation (unreviewed entries).

Member: 3-hydroxyacyl-CoA dehydrogenase (EC 1.1.1.35). Genes: E1212_21910 (A0A4R4RFY6)
  a (3S)-3-hydroxyacyl-CoA + NAD(+) = a 3-oxoacyl-CoA + NADH + H(+) [RHEA:22432]
